L-lysine biosynthesis via DAP pathway in Pseudoramibacter alactolyticus ATCC 23263

Class: Amino-acid biosynthesis. Proteins placed by automatic annotation (unreviewed entries).

Sub-pathway: (S)-tetrahydrodipicolinate from L-aspartate
Step 1 of 4: aspartate kinase (EC 2.7.2.4). Genes: HMP0721_0384 (E6MEF1), HMP0721_2367 (E6MK31)
  L-aspartate + ATP = 4-phospho-L-aspartate + ADP [RHEA:23776]
Step 3 of 4: 4-hydroxy-tetrahydrodipicolinate synthase (EC 4.3.3.7). Genes: dapA (HMP0721_2364, E6MK28)
  L-aspartate 4-semialdehyde + pyruvate = (2S,4S)-4-hydroxy-2,3,4,5-tetrahydrodipicolinate + H2O + H(+) [RHEA:34171]
Step 4 of 4: 4-hydroxy-tetrahydrodipicolinate reductase (EC 1.17.1.8). Genes: dapB (HMP0721_2365, E6MK29)
  (S)-2,3,4,5-tetrahydrodipicolinate + NADP(+) + H2O = (2S,4S)-4-hydroxy-2,3,4,5-tetrahydrodipicolinate + NADPH + H(+) [RHEA:35331]
  (S)-2,3,4,5-tetrahydrodipicolinate + NAD(+) + H2O = (2S,4S)-4-hydroxy-2,3,4,5-tetrahydrodipicolinate + NADH + H(+) [RHEA:35323]

Sub-pathway: DL-2,6-diaminopimelate from (S)-tetrahydrodipicolinate
Step 1 of 1: diaminopimelate dehydrogenase (EC 1.4.1.16). Genes: HMP0721_2253 (E6MJR8)
  meso-2,6-diaminopimelate + NADP(+) + H2O = (S)-2-amino-6-oxoheptanedioate + NH4(+) + NADPH + H(+) [RHEA:13561]

Sub-pathway: LL-2,6-diaminopimelate from (S)-tetrahydrodipicolinate (acetylase route)
Step 1 of 3: tetrahydrodipicolinate N-acetyltransferase (EC 2.3.1.89). Genes: dapD (HMP0721_2366, E6MK30)
  (S)-2,3,4,5-tetrahydrodipicolinate + acetyl-CoA + H2O = L-2-acetamido-6-oxoheptanedioate + CoA [RHEA:13085]

Sub-pathway: DL-2,6-diaminopimelate from LL-2,6-diaminopimelate
Step 1 of 1: diaminopimelate epimerase (EC 5.1.1.7). Genes: dapF (HMP0721_0777, E6MFJ4)
  (2S,6S)-2,6-diaminopimelate = meso-2,6-diaminopimelate [RHEA:15393]

Sub-pathway: L-lysine from DL-2,6-diaminopimelate
Step 1 of 1: diaminopimelate decarboxylase (EC 4.1.1.20). Genes: lysA (HMP0721_1054, E6MGC1)
  meso-2,6-diaminopimelate + H(+) = L-lysine + CO2 [RHEA:15101]
